Bradyrhizobium sp. WBOS04
=========================

Carbohydrate-active enzymes of this genome, by CAZy family (locus or protein name [GenBank protein]).
Taxonomy ID: 2171498
Lineage: cellular organisms; Bacteria; Pseudomonadati; Pseudomonadota; Alphaproteobacteria; Hyphomicrobiales; Nitrobacteraceae; Bradyrhizobium; unclassified Bradyrhizobium
Glycoside Hydrolases (GH) in 41 proteins; GlycosylTransferases (GT) in 47 proteins; Carbohydrate Esterases (CE) in 7 proteins; Carbohydrate-Binding Modules (CBM) in 7 proteins

GH1
  DCM78_27755 [UUO50370.1]
GH3
  DCM78_08385 [UUO51159.1]
  DCM78_20785 [UUO49133.1]
GH4
  DCM78_25430 [UUO49957.1]
GH5
  DCM78_01690 [UUO51047.1]
GH10
  DCM78_31215 [UUO50983.1]
GH13
  DCM78_05355 [UUO46412.1]
  DCM78_17505 [UUO48545.1]
  DCM78_11770 (TreY) [UUO47542.1]
  DCM78_11790 (TreS) [UUO47546.1]
  DCM78_11795 [UUO47547.1]
GH15
  DCM78_11805 [UUO47549.1]
GH17
  DCM78_20265 [UUO49041.1]
GH17+GT2
  DCM78_20275 [UUO49043.1]
GH23
  DCM78_22390 [UUO49417.1]
  DCM78_29640 [UUO51509.1]
  DCM78_22090 [UUO49365.1]
  DCM78_20860 [UUO49145.1]
  DCM78_30395 [UUO50837.1]
  DCM78_24625 [UUO49812.1]
  DCM78_12990 [UUO47757.1]
GH39
  DCM78_30430 [UUO50841.1]
GH77
  DCM78_11800 (MalQ) [UUO47548.1]
GH102
  DCM78_03875 [UUO46149.1]
GH103
  DCM78_20665 [UUO49113.1]
  DCM78_30090 [UUO50781.1]
  DCM78_10225 [UUO51187.1]
  DCM78_18760 [UUO48771.1]
  DCM78_12160 [UUO47612.1]
  DCM78_00590 [UUO45571.1]
  DCM78_16765 [UUO48414.1]
GH108
  DCM78_24250 [UUO49748.1]
GH176
  DCM78_13200 [UUO47794.1]
GH186
  DCM78_01990 (fragment) [UUO45809.1]
GHnc
  DCM78_30445 [UUO50844.1]
  DCM78_11550 [UUO47501.1]
GT2
  DCM78_21625 [UUO49281.1]
  DCM78_25360 [UUO51436.1]
  DCM78_30590 [UUO50871.1]
  DCM78_19115 [UUO51342.1]
  DCM78_23975 [UUO49697.1]
  DCM78_27045 [UUO50252.1]
  DCM78_08545 [UUO51161.1]
  DCM78_10725 [UUO47356.1]
  DCM78_08540 [UUO46963.1]
  DCM78_01995 [UUO45810.1]
  DCM78_08840 [UUO47012.1]
GT4
  DCM78_30570 [UUO50867.1]
  DCM78_30425 [UUO51522.1]
  DCM78_21715 [UUO49298.1]
  DCM78_26635 [UUO50174.1]
  DCM78_30435 [UUO50842.1]
  DCM78_30465 [UUO50848.1]
  DCM78_30420 [UUO50840.1]
  DCM78_29565 [UUO50688.1]
  DCM78_26760 [UUO50199.1]
  DCM78_30560 [UUO50865.1]
  DCM78_30595 [UUO50872.1]
  DCM78_16085 [UUO48299.1]
  DCM78_13190 [UUO47792.1]
GT5
  DCM78_28815 [UUO50553.1]
  DCM78_13325 [UUO47814.1]
GT9
  DCM78_26745 (WaaF) [UUO50196.1]
GT19
  DCM78_21110 (LpxB) [UUO49190.1]
GT20
  DCM78_02620 [UUO45923.1]
  DCM78_20135 [UUO49018.1]
GT26
  DCM78_08525 [UUO46960.1]
GT28
  DCM78_29390 (MurG) [UUO50654.1]
GT30
  DCM78_08910 [UUO47026.1]
GT32
  DCM78_03415 [UUO46068.1]
GT35
  DCM78_07140 [UUO46721.1]
GT39
  DCM78_30235 [UUO50809.1]
GT41
  DCM78_19165 [UUO51343.1]
  DCM78_19170 [UUO48842.1]
GT51
  DCM78_19100 (PbpC) [UUO48830.1]
  DCM78_18420 [UUO48708.1]
  DCM78_14815 [UUO48082.1]
  DCM78_05575 [UUO46450.1]
  DCM78_05395 [UUO46419.1]
GT119
  DCM78_29395 (FtsW) [UUO50655.1]
GT121
  DCM78_26730 [UUO50193.1]
GTnc
  DCM78_29750 [UUO50719.1]
CE4
  DCM78_27685 (PuuE) [UUO50358.1]
  DCM78_17710 [UUO51321.1]
  DCM78_17615 [UUO48565.1]
  DCM78_04250 [UUO46215.1]
  DCM78_17610 [UUO48564.1]
CE11
  DCM78_29355 [UUO50647.1]
  DCM78_24485 (fragment) [UUO49791.1]
CBM48+GH13
  DCM78_22860 (GlgX) [UUO49498.1]
  DCM78_22850 (TreZ) [UUO51397.1]
  DCM78_11775 (TreZ) [UUO47543.1]
  DCM78_11785 [UUO47545.1]
  DCM78_11780 (GlgX) [UUO47544.1]
CBM50
  DCM78_02825 [UUO45958.1]
CBM50+CBM50
  DCM78_20730 [UUO49125.1]